A KEGG organism pathway
Organism: Brachyistius frenatus (kelp perch) (Eukaryotes > Animals > Fishes > other Teleostei)
The steps and any description are KEGG's general ones. This genome's genes are matched to them by orthology.

Genes:
cdk7 (138627280): cyclin-dependent kinase 7 [K02202; EC 2.7.11.22, 2.7.11.23]
tbp (138618156): transcription initiation factor TFIID TATA-box-binding protein [K03120]
tbpl2 (138631878): transcription initiation factor TFIID TATA-box-binding protein [K03120]
138632215: transcription initiation factor TFIID TATA-box-binding protein [K03120]
tbpl1 (138635838): transcription initiation factor TFIID TATA-box-binding protein [K03120]
gtf2a2 (138631192): transcription initiation factor TFIIA small subunit [K03123]
gtf2b (138629059): transcription initiation factor TFIIB [K03124]
taf1 (138637069): transcription initiation factor TFIID subunit 1 [K03125; EC 2.3.1.48, 2.7.11.1]
taf12 (138624015): transcription initiation factor TFIID subunit 12 [K03126]
taf13 (138626605): transcription initiation factor TFIID subunit 13 [K03127]
taf2 (138622916): transcription initiation factor TFIID subunit 2 [K03128]
138629577: transcription initiation factor TFIID subunit 4-like [K03129]
138632724: transcription initiation factor TFIID subunit 4-like [K03129]
taf5 (138624637): transcription initiation factor TFIID subunit 5 [K03130]
taf5l (138634605): transcription initiation factor TFIID subunit 5 [K03130]
taf6l (138626409): transcription initiation factor TFIID subunit 6 [K03131]
taf6 (138631461): transcription initiation factor TFIID subunit 6 [K03131]
taf7 (138618530): transcription initiation factor TFIID subunit 7 [K03132]
taf10 (138635774): transcription initiation factor TFIID subunit 10 [K03134]
taf11 (138624329): transcription initiation factor TFIID subunit 11 [K03135]
gtf2e1 (138620975): transcription initiation factor TFIIE subunit alpha [K03136]
gtf2e2 (138620304): transcription initiation factor TFIIE subunit beta [K03137]
gtf2f1 (138622359): transcription initiation factor TFIIF subunit alpha [K03138]
gtf2f2a (138620558): transcription initiation factor TFIIF subunit beta [K03139; EC 5.6.2.-]
138620867: transcription initiation factor TFIIF subunit beta [K03139; EC 5.6.2.-]
gtf2h1 (138626539): transcription initiation factor TFIIH subunit 1 [K03141]
gtf2h2 (138636788): transcription initiation factor TFIIH subunit 2 [K03142]
gtf2h3 (138621385): transcription initiation factor TFIIH subunit 3 [K03143]
gtf2h4 (138634045): transcription initiation factor TFIIH subunit 4 [K03144]
ccnh (138621678): cyclin H [K06634]
mnat1 (138630540): CDK-activating kinase assembly factor MAT1 [K10842]
ercc3 (138620532): DNA excision repair protein ERCC-3 [K10843; EC 5.6.2.4]
ercc2 (138632605): DNA excision repair protein ERCC-2 [K10844; EC 5.6.2.3]
gtf2h5 (138634627): TFIIH basal transcription factor complex TTD-A subunit [K10845]
taf9 (138635537): transcription initiation factor TFIID subunit 9 [K14535]
taf8 (138628121): transcription initiation factor TFIID subunit 8 [K14649]
taf3 (138619016): transcription initiation factor TFIID subunit 3 [K14650]

This pathway is Basal transcription factors - Brachyistius frenatus (kelp perch).
KEGG pathway bfre03022
Class: Genetic Information Processing > Transcription
